GDP-alpha-D-mannose biosynthesis in Grimontia indica

Class: Nucleotide-sugar biosynthesis. Proteins placed by automatic annotation (unreviewed entries).

Sub-pathway: GDP-alpha-D-mannose from alpha-D-mannose 1-phosphate (GTP route)
Step 1 of 1: mannose-1-phosphate guanylyltransferase (EC 2.7.7.13). Genes: D515_02556 (R1GZG6), D515_02565 (R1ILL2)
  alpha-D-mannose 1-phosphate + GTP + H(+) = GDP-alpha-D-mannose + diphosphate [RHEA:15229]
